Pathway: Caprolactam degradation - Achromobacter seleniivolatilans
KEGG pathway asel00930
Organism: Achromobacter seleniivolatilans (Prokaryotes > Bacteria > Betaproteobacteria > Achromobacter)
Genes are placed on KEGG's reference pathway by orthology. The organism may not use every step.
Class: Metabolism > Xenobiotics biodegradation and metabolism

Reactions
- epsilon-Caprolactone => 6-Hydroxyhexanoic acid. epsilon-Caprolactone + H2O <=> 6-Hydroxyhexanoic acid (R03751, EC 3.1.1.17). Catalysed by gluconolactonase: RAS12_07865.
- Adipyl-CoA => 5-Carboxy-2-pentenoyl-CoA. Adipyl-CoA + FAD <=> 5-Carboxy-2-pentenoyl-CoA + FADH2 (R06943, EC 1.3.99.-). Catalysed by acyl-CoA dehydrogenase: RAS12_19770.
- 5-Carboxy-2-pentenoyl-CoA => (3S)-3-Hydroxyadipyl-CoA. 5-Carboxy-2-pentenoyl-CoA + H2O <=> (3S)-3-Hydroxyadipyl-CoA (R06942, EC 4.2.1.17). Catalysed by enoyl-CoA hydratase: RAS12_19940; 3-hydroxyacyl-CoA dehydrogenase / enoyl-CoA hydratase / 3-hydroxybutyryl-CoA epimerase: RAS12_01175.
- (3S)-3-Hydroxyadipyl-CoA => 3-Oxoadipyl-CoA. (3S)-3-Hydroxyadipyl-CoA + NAD+ <=> 3-Oxoadipyl-CoA + NADH + H+ (R06941, EC 1.1.1.35). Catalysed by 3-hydroxyacyl-CoA dehydrogenase / enoyl-CoA hydratase / 3-hydroxybutyryl-CoA epimerase: RAS12_01175.
- Cyclohexyl isocyanide => N-Cyclohexylformamide. N-Cyclohexylformamide <=> Cyclohexyl isocyanide + H2O (R05771, EC 4.2.1.103). Catalysed by cyclohexyl-isocyanide hydratase: RAS12_10410, RAS12_24355, RAS12_24365.
